Coenzyme F0 biosynthesis in Embleya scabrispora

Class: Cofactor biosynthesis. Proteins placed by automatic annotation (unreviewed entries).

Member: 5-amino-6-(D-ribitylamino)uracil--L-tyrosine 4-hydroxyphenyl transferase (EC 2.5.1.147); 7,8-didemethyl-8-hydroxy-5-deazariboflavin synthase (EC 4.3.1.32). Genes: fbiC (B4N89_17070, A0A1T3P0H9)
  5-amino-6-(D-ribitylamino)uracil + L-tyrosine + S-adenosyl-L-methionine = 5-amino-5-(4-hydroxybenzyl)-6-(D-ribitylimino)-5,6-dihydrouracil + 2-iminoacetate + 5'-deoxyadenosine + L-methionine + H(+) [RHEA:55200]
  5-amino-5-(4-hydroxybenzyl)-6-(D-ribitylimino)-5,6-dihydrouracil + S-adenosyl-L-methionine = 7,8-didemethyl-8-hydroxy-5-deazariboflavin + 5'-deoxyadenosine + L-methionine + NH4(+) + H(+) [RHEA:55204]
